Butanoate metabolism - Clostridioides difficile 630
KEGG pathway cdf00650
Organism: Clostridioides difficile 630 (Prokaryotes > Bacteria > Clostridia > Clostridioides)
Projected from a reference pathway through KEGG orthologs, so not all of it need apply to this organism.
Class: Metabolism > Carbohydrate metabolism

## Ketone body biosynthesis, acetyl-CoA => acetoacetate/3-hydroxybutyrate/acetone (module M00088, partly present)
1) Acetyl-CoA <=> Acetoacetyl-CoA. 2 Acetyl-CoA <=> CoA + Acetoacetyl-CoA (R00238, EC 2.3.1.9). Catalysed by acetyl-CoA C-acetyltransferase: thlA1 (CD630_10590), thlA2 (CD630_26760), CD630_29700.
2) Acetoacetyl-CoA + Acetyl-CoA => (S)-3-Hydroxy-3-methylglutaryl-CoA. Reaction R01978. No gene is listed for this step.
3) (S)-3-Hydroxy-3-methylglutaryl-CoA => Acetoacetate + Acetyl-CoA. (S)-3-Hydroxy-3-methylglutaryl-CoA <=> Acetyl-CoA + Acetoacetate (R01360, EC 4.1.3.4). Catalysed by hydroxymethylglutaryl-CoA lyase: CD630_07970.
4) Acetoacetate <=> (R)-3-Hydroxybutanoate. (R)-3-Hydroxybutanoate + NAD+ <=> Acetoacetate + NADH + H+ (R01361, EC 1.1.1.30). Catalysed by 3-hydroxybutyrate dehydrogenase: bdhA (CD630_26790).
5) From the product of step 3: Acetoacetate => Acetone. Reaction R01366. No gene is listed for this step.

## Further reactions
4-Aminobutanoate <=> Succinate semialdehyde. 4-Aminobutanoate + 2-Oxoglutarate <=> Succinate semialdehyde + L-Glutamate (R01648, EC 2.6.1.19). Catalysed by 4-aminobutyrate aminotransferase: gabT (CD630_21580).
Acetoacetyl-CoA <=> Acetoacetate. Acetoacetyl-CoA + Acetate <=> Acetoacetate + Acetyl-CoA (R01359, EC 2.8.3.8). Catalysed by acetate CoA/acetoacetate CoA-transferase alpha subunit: scoA (CD630_26770); acetate CoA/acetoacetate CoA-transferase beta subunit: scoB (CD630_26780).
Pyruvate => Acetyl-CoA. Acetyl-CoA + Formate <=> CoA + Pyruvate (R00212, EC 2.3.1.54). Catalysed by formate C-acetyltransferase: plfB (CD630_07590).
Pyruvate => (S)-2-Acetolactate. (S)-2-Acetolactate + CO2 <=> 2 Pyruvate (R00226, EC 2.2.1.6). Catalysed by acetolactate synthase I/II/III large subunit: ilvB (CD630_15660).
Pyruvate => Acetyl-CoA. 2 Reduced ferredoxin + Acetyl-CoA + CO2 + 2 H+ <=> 2 Oxidized ferredoxin + Pyruvate + CoA (R01196, EC 1.2.7.1, 1.2.7.11). Catalysed by 2-oxoglutarate/2-oxoacid ferredoxin oxidoreductase subunit alpha: CD630_01160; 2-oxoglutarate/2-oxoacid ferredoxin oxidoreductase subunit beta: CD630_01170, CD630_21980; pyruvate-ferredoxin/flavodoxin oxidoreductase: pfo (CD630_26820).
Butanal => Butanoyl-CoA. Butanal + CoA + NAD+ <=> Butanoyl-CoA + NADH + H+ (R01172, EC 1.2.1.10). Catalysed by acetaldehyde dehydrogenase (acetylating): eutE (CD630_19170); acetaldehyde dehydrogenase / alcohol dehydrogenase: adhE1 (CD630_29660), adhE (CD630_03340).
Butanoyl-CoA <=> Butanoylphosphate. Butanoyl-CoA + Orthophosphate <=> CoA + Butanoylphosphate (R01174, EC 2.3.1.19). Catalysed by phosphate butyryltransferase: ptb1 (CD630_07150), ptb (CD630_01120), ptb2 (CD630_24250).
Butanoyl-CoA => Crotonoyl-CoA. Butanoyl-CoA + FAD <=> FADH2 + Crotonoyl-CoA (R01175, EC 1.3.8.1). Catalysed by butyryl-CoA dehydrogenase: bcd2 (CD630_10540).
Butanoyl-CoA <=> Butanoic acid. Butanoyl-CoA + Acetate <=> Butanoic acid + Acetyl-CoA (R01179, EC 2.8.3.8). Catalysed by acetate CoA/acetoacetate CoA-transferase alpha subunit: scoA; acetate CoA/acetoacetate CoA-transferase beta subunit: scoB.
Butanoic acid <=> Butanoylphosphate. ATP + Butanoic acid <=> ADP + Butanoylphosphate (R01688, EC 2.7.2.7). Catalysed by butyrate kinase: buk (CD630_01130), buk1 (CD630_24260), buk2 (CD630_23790).
Crotonoyl-CoA <=> (S)-3-Hydroxybutanoyl-CoA. (S)-3-Hydroxybutanoyl-CoA <=> Crotonoyl-CoA + H2O (R03026, EC 4.2.1.150). Catalysed by short-chain-enoyl-CoA hydratase: crt2 (CD630_10570), crt1 (CD630_08000).
(S)-3-Hydroxybutanoyl-CoA <=> Acetoacetyl-CoA. (S)-3-Hydroxybutanoyl-CoA + NADP+ <=> Acetoacetyl-CoA + NADPH + H+ (R01976, EC 1.1.1.157). Catalysed by 3-hydroxybutyryl-CoA dehydrogenase: hbd (CD630_10580).
4-Hydroxybutanoic acid <=> Succinate semialdehyde. 4-Hydroxybutanoic acid + NAD+ <=> Succinate semialdehyde + NADH + H+ (R01644, EC 1.1.1.61). Catalysed by 4-hydroxybutyrate dehydrogenase: 4hbD (CD630_23380).
Vinylacetyl-CoA <=> Crotonoyl-CoA (R03031, EC 5.3.3.3). Catalysed by 4-hydroxybutyryl-CoA dehydratase / vinylacetyl-CoA-Delta-isomerase: abfD (CD630_23410).
4-Hydroxybutanoic acid <=> 4-Hydroxybutyryl-CoA. 4-Hydroxybutanoic acid + Acetyl-CoA <=> 4-Hydroxybutyryl-CoA + Acetate (R05336, EC 2.8.3.-). Catalysed by 4-hydroxybutyrate CoA-transferase: cat2 (CD630_23390).
4-Hydroxybutyryl-CoA <=> Crotonoyl-CoA. 4-Hydroxybutyryl-CoA <=> Crotonoyl-CoA + H2O (R10782, EC 4.2.1.120). Catalysed by 4-hydroxybutyryl-CoA dehydratase / vinylacetyl-CoA-Delta-isomerase: abfD.
Succinyl-CoA => Succinate semialdehyde. Succinyl-CoA + NADPH + H+ <=> Succinate semialdehyde + NADP+ + CoA (R09280, EC 1.2.1.76). Catalysed by succinate-semialdehyde dehydrogenase: sucD (CD630_23420).
Succinyl-CoA <=> Succinate. Succinyl-CoA + Acetate <=> Acetyl-CoA + Succinate (R10343, EC 2.8.3.18). Catalysed by succinyl-CoA:acetate CoA-transferase: cat1 (CD630_23430).
